Organism: Segniliparus rugosus ATCC BAA-974. Proteins placed by automatic annotation (unreviewed entries).

Member: molybdopterin molybdotransferase (EC 2.10.1.1). Genes: HMPREF9336_01843 (E5XQS1), HMPREF9336_01948 (E5XR26)
  adenylyl-molybdopterin + molybdate = Mo-molybdopterin + AMP + H(+) [RHEA:35047]
Member: GTP 3',8-cyclase (EC 4.1.99.22). Genes: moaA (HMPREF9336_03209, E5XUN7)
  GTP + AH2 + S-adenosyl-L-methionine = (8S)-3',8-cyclo-7,8-dihydroguanosine 5'-triphosphate + 5'-deoxyadenosine + L-methionine + A + H(+) [RHEA:49576]
Member: cyclic pyranopterin monophosphate synthase (EC 4.6.1.17). Genes: moaC (HMPREF9336_03215, E5XUP3)
  (8S)-3',8-cyclo-7,8-dihydroguanosine 5'-triphosphate = cyclic pyranopterin phosphate + diphosphate [RHEA:49580]
Other members. Genes: HMPREF9336_03214 (E5XUP2)

Pathway: molybdopterin biosynthesis (cofactor biosynthesis) in Segniliparus rugosus ATCC BAA-974.
